Pathway: Oxidative phosphorylation - Nocardioides mesophilus
KEGG pathway nmes00190
Organism: Nocardioides mesophilus (Prokaryotes > Bacteria > Actinomycetota > Nocardioides)
Genes are placed on KEGG's reference pathway by orthology. The organism may not use every step.
Class: Metabolism > Energy metabolism

## Reactions
- Succinate + Quinone => Fumarate + Hydroquinone. Quinone + Succinate <=> Hydroquinone + Fumarate (R02164, EC 1.3.5.1). Catalysed by succinate dehydrogenase flavoprotein subunit: H9L09_04675, H9L09_09595; succinate dehydrogenase iron-sulfur subunit: H9L09_04680, H9L09_09600; succinate dehydrogenase cytochrome b subunit: sdhC (H9L09_04665); succinate dehydrogenase membrane anchor subunit: H9L09_04670.
- Ubiquinone + NADH + H+ => Ubiquinol + NAD+. Ubiquinone + NADH + H+ + 4 H+ <=> Ubiquinol + NAD+ + 4 H+ (R11945, EC 7.1.1.2). Catalysed by NADH-quinone oxidoreductase subunit A: H9L09_11600, H9L09_11805; NADH-quinone oxidoreductase subunit B: H9L09_11605, H9L09_11810; NADH-quinone oxidoreductase subunit C: H9L09_11610; NADH-quinone oxidoreductase subunit D: H9L09_11220, H9L09_11615; NADH-quinone oxidoreductase subunit E: nuoE (H9L09_11620); NADH-quinone oxidoreductase subunit F: nuoF (H9L09_11625); NADH-quinone oxidoreductase subunit G: H9L09_11630; NADH-quinone oxidoreductase subunit H: nuoH (H9L09_11635), nuoH (H9L09_11820); NADH-quinone oxidoreductase subunit I: nuoI (H9L09_11640), H9L09_11825; NADH-quinone oxidoreductase subunit J: H9L09_11645, H9L09_11830; NADH-quinone oxidoreductase subunit K: nuoK (H9L09_11650), nuoK (H9L09_11835); NADH-quinone oxidoreductase subunit L: nuoL (H9L09_11655), H9L09_11840; NADH-quinone oxidoreductase subunit M: H9L09_11660, H9L09_11845; NADH-quinone oxidoreductase subunit N: nuoN (H9L09_11665).

## Other genes on the map
- H9L09_07085: NAD(P)/FAD-dependent oxidoreductase [K03885; EC 1.6.5.9]
- H9L09_01400: Rieske 2Fe-2S domain-containing protein [K03890; EC 7.1.1.8]
- H9L09_01405: ubiquinol-cytochrome c reductase cytochrome b subunit [K03891; EC 7.1.1.8]
- H9L09_01395: c-type cytochrome [K03889; EC 7.1.1.8]
- H9L09_21160: protoheme IX farnesyltransferase [K02257; EC 2.5.1.141]
- H9L09_01445: cytochrome c oxidase subunit 4 [K27109; EC 7.1.1.9]
- H9L09_01390: heme-copper oxidase subunit III [K02276; EC 7.1.1.9]
- coxB (H9L09_01455): cytochrome c oxidase subunit II [K02275; EC 7.1.1.9]
- H9L09_21150: heme A synthase [K02259; EC 1.17.99.9]
- H9L09_17365: cytochrome ubiquinol oxidase subunit I [K00425; EC 7.1.1.7]
- cydB (H9L09_17360): cytochrome d ubiquinol oxidase subunit II [K00426; EC 7.1.1.7]
- H9L09_15790: F0F1 ATP synthase subunit alpha [K02111; EC 7.1.2.2, 7.2.2.1]
- atpD (H9L09_15800): F0F1 ATP synthase subunit beta [K02112; EC 7.1.2.2, 7.2.2.1]
- H9L09_15795: F0F1 ATP synthase subunit gamma [K02115]
- H9L09_15785: F0F1 ATP synthase subunit delta [K02113]
- H9L09_15805: F0F1 ATP synthase subunit epsilon [K02114]
- atpB (H9L09_15770): F0F1 ATP synthase subunit A [K02108]
- H9L09_15780: F0F1 ATP synthase subunit B [K02109]
- atpE (H9L09_15775): ATP synthase F0 subunit C [K02110]
- H9L09_11105: inorganic diphosphatase [K01507; EC 3.6.1.1]
- H9L09_06665: RNA degradosome polyphosphate kinase [K00937; EC 2.7.4.1]
- ppk2 (H9L09_07755): polyphosphate kinase 2 [K22468; EC 2.7.4.34]

## Modules complete in this genome
- NADH:quinone oxidoreductase, prokaryotes (M00144)
- Succinate dehydrogenase, prokaryotes (M00149)
- Cytochrome bc1 complex respiratory unit (M00151)
- F-type ATPase, prokaryotes and chloroplasts (M00157)
